# Phytohormone action > signalling peptides > CRP (cysteine-rich-peptide) category

Organism: Zea mays
Source: MapMan bin assignment (MapMan store resource 537)

Phytohormone action > signalling peptides > CRP (cysteine-rich-peptide) category > GASA/GAST-peptide activity (9):
LOC100280954, LOC100281029, LOC100282736, LOC100284720, LOC100286041, LOC100501987, LOC103626488, LOC103630300, LOC103637975

Phytohormone action > signalling peptides > CRP (cysteine-rich-peptide) category > STIG1-peptide activity (3):
- LOC103635026 (Stigma-specific STIG1-like protein 4)
- LOC103643216 (Stigma-specific STIG1-like protein 4)
- LOC109944910 (stigma-specific STIG1-like protein 4)

Phytohormone action > signalling peptides > CRP (cysteine-rich-peptide) category > EPF/EPFL-peptide activity (20):
LOC100193598, LOC100216643, LOC100275730, LOC100276078, LOC100276718, LOC100276967, LOC100278247, LOC100278334, LOC100278711, LOC100279811, LOC100383941, LOC100384386, LOC100501067, LOC103639579, LOC103641715, LOC103645875, LOC103650856, LOC103652578, LOC103653195, Zm00001d031199

Phytohormone action > signalling peptides > CRP (cysteine-rich-peptide) category > RALF/RALFL-peptide activity (38):
- LOC100193715 (Putative receptor-like protein kinase family protein)
- LOC100217283 (GPI-anchored protein)
- LOC100274007 (Receptor-like protein kinase FERONIA)
- LOC100276306 (uncharacterized LOC100276306)
- LOC100276849 (Rapid alkalinization factor 1)
- LOC100278092 (uncharacterized LOC100278092)
- LOC100280769 (RALF)
- LOC100282585 (uncharacterized LOC100282585)
- LOC100283017 (uncharacterized LOC100283017)
- LOC100283072 (rapid alkalinization factor 1)
- LOC100283268 (rapid ALkalinization Factor family protein)
- LOC100284232 (uncharacterized LOC100284232)
- LOC100284310 (RALFL33)
- LOC100284520 (uncharacterized LOC100284520)
- LOC100285535 (uncharacterized LOC100285535)
- LOC100286082 (RALF)
- LOC100304400 (uncharacterized LOC100304400)
- LOC100383535 (uncharacterized LOC100383535)
- LOC100383773 (uncharacterized LOC100383773)
- LOC100384323 (uncharacterized LOC100384323)
- LOC100384512 (uncharacterized LOC100384512)
- LOC100857024 (uncharacterized LOC100857024)
- LOC101027108 (RALFL33)
- LOC103629406 (probable receptor-like protein kinase At2g21480)
- LOC103632920 (GPI-anchored protein LORELEI-like)
- LOC103634478 (receptor-like protein kinase HERK 1)
- LOC103634700 (receptor-like protein kinase ANXUR1)
- LOC103634839 (uncharacterized LOC103634839)
- LOC103638155 (probable receptor-like protein kinase At2g21480)
- LOC103639167 (receptor-like protein kinase FERONIA)
- LOC103644029 (probable receptor-like protein kinase At5g61350)
- LOC103645888 (receptor-like protein kinase FERONIA)
- LOC103645929 (probable receptor-like protein kinase At1g30570)
- Zm00001d011922
- Zm00001d022472
- Zm00001d036706
- Zm00001d040269
- Zm00001d048716

Phytohormone action > signalling peptides > CRP (cysteine-rich-peptide) category > EC1-peptide activity (2):
- LOC100272975 (Egg cell-secreted protein 1.4)
- LOC103639259 (egg cell-secreted protein 1.3)

Identifier: 11.10.2
Parent bin: Phytohormone action > signalling peptides
Child terms with annotated genes: Phytohormone action > signalling peptides > CRP (cysteine-rich-peptide) category > GASA/GAST-peptide activity (9); Phytohormone action > signalling peptides > CRP (cysteine-rich-peptide) category > STIG1-peptide activity (3); Phytohormone action > signalling peptides > CRP (cysteine-rich-peptide) category > EPF/EPFL-peptide activity (20); Phytohormone action > signalling peptides > CRP (cysteine-rich-peptide) category > RALF/RALFL-peptide activity (38); Phytohormone action > signalling peptides > CRP (cysteine-rich-peptide) category > EC1-peptide activity (2)
